485880.11 (emmamglass/ProbioticsAndWomensHealth): Drug metabolism - cytochrome P450
Organism: Pseudomonas kurunegalensis
7 reactions and 23 genes.
The model file names no subsystems; reactions are grouped by the subsystem or pathway that their identifiers have in BiGG, VMH, KEGG or MetaCyc, so a group may be only a fragment of its pathway.
Identifiers like bxe:Bxe_C1266 are KEGG genes, often of other species, which seem to stand in for this genome's matching genes.

- 2-Phenyl-1,3-propanediol monocarbamate + NAD ⇌ 3-Carbamoyl-2-phenylpropionaldehyde + NADH + H+ in the cytosol. 2-phenyl-1,3-propanediol monocarbamate:NAD+ oxidoreductase (EC 1.1.1.1), encoded by bxe:Bxe_C1266 or paej:H70737_30070 or ppx:T1E_1466 or bts:Btus_1061 or bmq:BMQ_0823 or carg:RSJ17_17045 or ppg:PputGB1_1170 or reh:H16_B1699.
- 4-Hydroxy-5-phenyltetrahydro-1,3-oxazin-2-one + NAD → 5-Phenyl-1,3-oxazinane-2,4-dione + NADH + H+ in the cytosol. 4-hydroxy-5-phenyltetrahydro-1,3-oxazin-2-one:NAD+ oxidoreductase (EC 1.1.1.1), encoded by bxe:Bxe_C1266 or paej:H70737_30070 or ppx:T1E_1466 or bts:Btus_1061 or bmq:BMQ_0823 or carg:RSJ17_17045 or ppg:PputGB1_1170 or reh:H16_B1699.
- Aldophosphamide + NADH + H+ ⇌ Alcophosphamide + NAD in the cytosol. alcophosphamide:NAD+ oxidoreductase (EC 1.1.1.1), encoded by bxe:Bxe_C1266 or paej:H70737_30070 or ppx:T1E_1466 or bts:Btus_1061 or bmq:BMQ_0823 or carg:RSJ17_17045 or ppg:PputGB1_1170 or reh:H16_B1699.
- GSH + Aldophosphamide ⇌ 4-Glutathionyl cyclophosphamide + H2O in the cytosol. 4-Glutathionyl Cyclophosphamide Hydrolase (EC 2.5.1.18), encoded by pput:L483_25600 or ppg:PputGB1_0208 or ppb:PPUBIRD1_2020 or rsm:CMR15_20106 or ppun:PP4_08580 or calt:Cal6303_0328 or rei:IE4771_CH02449 or ppg:PputGB1_2021 or ppun:PP4_38110 or sjp:SJA_C1-19860 or paed:G5B38_10000 or ppg:PputGB1_1469 or hoh:Hoch_1299 or ppg:PputGB1_1399.
- Demethylcitalopram + H2O + O2 → Citalopram aldehyde + H2O2 + Methanamine in the cytosol. Demethylcitalopram:Oxygen Oxidoreductase(Deaminating)(Flavin-Containing) (EC 1.4.3.4), encoded by ppt:PPS_4827.
- Citalopram + H2O + O2 ⇌ (CH3)2NH + H2O2 + Citalopram aldehyde in the cytosol. Citalopram:oxygen oxidoreductase(deaminating)(flavin-containing) (EC 1.4.3.4), encoded by ppt:PPS_4827.
- Didemethylcitalopram + H2O + O2 → NH3 + H2O2 + Citalopram aldehyde in the cytosol. Didemethylcitalopram:Oxygen Oxidoreductase(Deaminating)(Flavin-Containing) (EC 1.4.3.4), encoded by ppt:PPS_4827.